Type III secretion system in Labrys KNU-23

Genome GCF_008330945.1 (Alphaproteobacteria); 13 of 37 orthologous groups present.

- MltE, Lytic murein transglycosylase or regulatory protein (may contain LysM/invasin domain), includes type III secretion system proteins IagB/IpgF/YsaH (COG0741): FZC33_RS17290 (WP_246683917.1, 272 aa), FZC33_RS18625 (WP_149252417.1, 242 aa), FZC33_RS31165 (WP_187829642.1, 692 aa)
- SctD, Type III secretion system inner ring protein YscD/PrgH/EscD/HrpQ, SctD family (COG6011): FZC33_RS03570 (WP_187829494.1, 343 aa)
- SctG, Type III secretion system pilotin YscW/InvH/MxiM, SctG/YbaY family (COG3126): FZC33_RS30805 (WP_149254622.1, 252 aa)
- SctJ, Type III secretion system inner ring protein YscJ/PrgK/MxiJ/HrcJ, SctJ family (COG4669): FZC33_RS03530 (WP_149249601.1, 270 aa)
- SctL, Flagellar biosynthesis/Type III secretion system stator protein FliH/YscL/OrgB/HrpE, SctL family (COG1317): FZC33_RS03520 (WP_149249599.1, 207 aa)
- SctN, Flagellar biosynthesis/Type III secretion system ATPase FliI/YscN/InvC/EscN, SctN family (COG1157): FZC33_RS03515 (WP_149249598.1, 450 aa)
- SctO, Type III secretion system central stalk protein YscO/InvI, SctO family (COG6015): FZC33_RS03510 (WP_149249597.1, 166 aa)
- SctQ, Flagellar biosynthesis/Type III secretion system protein FliN/YscQ/SpaO/HrcQ, SctQ family (COG1886): FZC33_RS03505 (WP_149249596.1, 360 aa)
- SctR, Type III secretion system protein YscR/SpaP/EscR/HrcR, SctR family (COG4790): FZC33_RS03500 (WP_149249595.1, 217 aa)
- SctS, Type III secretion system protein YscS/SpaQ/EscS/HrcS, SctS family (COG4794): FZC33_RS03495 (WP_068281421.1, 90 aa)
- SctT, Type III secretion system protein YscT/SpaR/EscT/HrcT, SctT family (COG4791): FZC33_RS03490 (WP_149249594.1, 268 aa)
- SctU, Type III secretion system protein YscU/SpaS/EscU/HrcU, SctU family (COG4792): FZC33_RS03605 (WP_149249611.1, 347 aa)
- SctV, Type III secretion system gate protein YscV/InvA/EscV/HrcV, SctV family (COG4789): FZC33_RS03585 (WP_149249608.1, 720 aa)
Not found in this genome: FlgN (COG3418), LcrH (COG6021), LcrQ (COG6030), SctA (COG6009), SctB (COG6010), SctE (COG5613), SctF (COG6012), SctI (COG6013), SctK (COG6014), SctP (COG6016), SctW (COG6017), SycN (COG6023), TyeA (COG6024), YlqH (COG2257), YopE (COG6025), YopH (COG5599), YopM (COG4886), YopP (COG6026), YopR (COG6028), YopT (COG6029), YscB (COG6020), YscE (COG6019), YscG (COG6018), YscX (COG6022)
